One subsystem of 16bestgem Saccharina latissima FEMALE, a genome-scale metabolic model of Saccharina latissima: 4 reactions and 7 genes.

1. ATP:L-glutamate 5-phosphotransferase
   L-glutamate + ATP → γ-L-glutamyl 5-phosphate + ADP  (cytosol)
   Genes: (S_latissima_F_contig2714_8478_1) or (S_latissima_F_contig1734_4774_1)

2. L-Glutamate-5-semialdehyde:NADP+ 5-oxidoreductase (phosphorylationg)
   γ-L-glutamyl 5-phosphate + NADPH + H+ → L-glutamate-5-semialdehyde + phosphate + NADP+  (cytosol)
   Genes: S_latissima_F_contig2714_8478_1

3. L-glutamate 5-semialdehyde dehydratase (spontaneous)
   H+ + H2O + (S)-1-pyrroline-5-carboxylate ⇌ L-glutamate-5-semialdehyde  (cytosol)

4. L-Proline:NAD+ 5-oxidoreductase
   (S)-1-pyrroline-5-carboxylate + NAD(P)H + 2 H+ → L-proline + NAD(P)+  (cytosol)
   Genes: (S_latissima_F_contig1818_5122_1 and S_latissima_F_contig99_17607_1 and S_latissima_F_contig99_17606_1) or (S_latissima_F_contig1818_5122_1) or (S_latissima_F_contig1774_4924_1) or (S_latissima_F_contig99_17607_1 and S_latissima_F_contig99_17606_1) or (S_latissima_F_contig99_17607_1) or (S_latissima_F_contig99_17606_1) or (S_latissima_F_contig1774_4923_1)

Subsystem: L-proline biosynthesis I